A KEGG organism pathway
Organism: Roseburia intestinalis XB6B4 (Prokaryotes > Bacteria > Clostridia > Roseburia)
Derived from the reference map by orthology, which does not show that the pathway is active here.

Reactions:
Benzoyl phosphate => Benzoate. Benzoyl phosphate + H2O <=> Benzoate + Orthophosphate (R01421, EC 3.6.1.7). Catalysed by acylphosphatase: RO1_01360.
Phenol => 4-Hydroxybenzoate. 4-Hydroxybenzoate <=> Phenol + CO2 (R01238, EC 4.1.1.61). Catalysed by flavin prenyltransferase: RO1_26810.
Gallate => 1,2,3-Trihydroxybenzene. Gallate <=> 1,2,3-Trihydroxybenzene + CO2 (R03247, EC 4.1.1.59). Catalysed by gallate decarboxylase subunit C: RO1_26800.

This pathway is Aminobenzoate degradation - Roseburia intestinalis XB6B4.
KEGG pathway rix00627
Class: Metabolism > Xenobiotics biodegradation and metabolism
